Organism: Zea mays
Source: MapMan bin assignment (PLAZA 5.0)

Genes assigned to this bin (3):
- LOC541781 (dihydrolipoamide S-acetyltransferase)
- LOC100284493 (dihydrolipoamide S-acetyltransferase 1)
- LOC103644210

MapMan bin: Cellular respiration > pyruvate oxidation > mitochondrial pyruvate dehydrogenase complex > component E2
Identifier: 2.2.1.2
Parent bin: Cellular respiration > pyruvate oxidation > mitochondrial pyruvate dehydrogenase complex
